Pathway: Glycosphingolipid biosynthesis - lacto and neolacto series - Zootoca vivipara (common lizard)
KEGG pathway zvi00601
Organism: Zootoca vivipara (common lizard) (Eukaryotes > Animals > Reptiles > Squamata)
Genes are placed on KEGG's reference pathway by orthology. The organism may not use every step.
Class: Metabolism > Glycan biosynthesis and metabolism

Glycosphingolipid biosynthesis, lacto-series, LacCer => Lc4Cer (module M00070, complete in this genome):
1. Lactosylceramide => Lc3Cer. UDP-N-acetyl-D-glucosamine + Lactosylceramide <=> UDP + Lc3Cer (R05971, EC 2.4.1.206). Catalysed by beta-1,3-N-acetylglucosaminyltransferase 5: B3GNT5 (118093490).
2. Lc3Cer => Lc4Cer. UDP-D-galactose + Lc3Cer <=> UDP + Lc4Cer (R06006, EC 2.4.1.86). Catalysed by beta-1,3-galactosyltransferase 5: B3GALT5 (118085450); beta-1,3-galactosyltransferase 1: B3GALT1 (118093606); beta-1,3-galactosyltransferase 2: 118075326, 118075490, B3GALT2 (118089470), 118097649, 118097866, 118097944.

Further reactions:
Lc3Cer => Paragloboside. UDP-D-galactose + Lc3Cer <=> UDP + Paragloboside (R05977, EC 2.4.1.275, 2.4.1.-). Catalysed by beta-1,4-galactosyltransferase 1: B4GALT1 (118097645); beta-1,4-galactosyltransferase 2: B4GALT2 (118088949); beta-1,4-galactosyltransferase 3: B4GALT3 (118075850), 118085305, 118087362; beta-1,4-galactosyltransferase 4: B4GALT4 (118085493).
Lc4Cer => 3'-isoLM1. CMP-N-acetylneuraminate + Lc4Cer <=> CMP + 3'-isoLM1 (R06153, EC 2.4.3.6). Catalysed by N-acetyllactosaminide alpha-2,3-sialyltransferase (sialyltransferase 6): ST3GAL3 (118089302); beta-galactoside alpha-2,3-sialyltransferase (sialyltransferase 4C): ST3GAL4 (118096818).
Lc4Cer => IV2Fuc-Lc4Cer. GDP-L-fucose + Lc4Cer <=> GDP + IV2Fuc-Lc4Cer (R06156, EC 2.4.1.69). Catalysed by galactoside 2-L-fucosyltransferase 1/2: 118078806, 118095493, 118095494, 118095495, 118095498, 118095499.
Lc4Cer => (Gal)3 (Glc)1 (GlcNAc)1 (Cer)1. UDP-D-galactose + Lc4Cer <=> UDP + G00038 (R06169, EC 2.4.1.87). Catalysed by N-acetyllactosaminide 3-alpha-galactosyltransferase: GLT6D1 (118083828).
(Gal)3 (Glc)1 (GlcNAc)1 (Cer)1 => Type IB glycolipid. GDP-L-fucose + G00038 <=> GDP + Type IB glycolipid (R06170, EC 2.4.1.69). Catalysed by galactoside 2-L-fucosyltransferase 1/2: 118078806, 118095493, 118095494, 118095495, 118095498, 118095499.
Paragloboside => nLc5Cer. UDP-N-acetyl-D-glucosamine + Paragloboside <=> UDP + nLc5Cer (R05975, EC 2.4.1.149). Catalysed by N-acetyllactosaminide beta-1,3-N-acetylglucosaminyltransferase: B3GNT2 (118082649); beta-1,3-N-acetylglucosaminyltransferase 3: B3GNT3 (118087801); beta-1,3-N-acetylglucosaminyltransferase 4: 118094177.
nLc5Cer => nLc6Cer. UDP-D-galactose + nLc5Cer <=> UDP + nLc6Cer (R06033, EC 2.4.1.-). Catalysed by beta-1,4-galactosyltransferase 1: B4GALT1; beta-1,4-galactosyltransferase 3: B4GALT3, 118085305, 118087362; beta-1,4-galactosyltransferase 4: B4GALT4.
nLc6Cer => nLc7Cer. UDP-N-acetyl-D-glucosamine + nLc6Cer <=> UDP + nLc7Cer (R05974, EC 2.4.1.149). Catalysed by N-acetyllactosaminide beta-1,3-N-acetylglucosaminyltransferase: B3GNT2; beta-1,3-N-acetylglucosaminyltransferase 3: B3GNT3.
nLc6Cer => VI2Fuc-nLc6. GDP-L-fucose + nLc6Cer <=> GDP + VI2Fuc-nLc6 (R06035, EC 2.4.1.69). Catalysed by galactoside 2-L-fucosyltransferase 1/2: 118078806, 118095493, 118095494, 118095495, 118095498, 118095499.
VI2Fuc-nLc6 => (Gal)3 (Glc)1 (GlcNAc)2 (LFuc)2 (Cer)1. GDP-L-fucose + VI2Fuc-nLc6 <=> GDP + G00081 (R06076, EC 2.4.1.152). Catalysed by 4-galactosyl-N-acetylglucosaminide 3-alpha-L-fucosyltransferase: FUT9 (118082852); galactoside alpha-1,3-fucosyltransferase 4: FUT4 (118085396).
(Gal)3 (Glc)1 (GlcNAc)2 (LFuc)2 (Cer)1 => Trifucosyl Lewis y. GDP-L-fucose + G00081 <=> GDP + Trifucosyl Lewis y (R06227, EC 2.4.1.152, 2.4.1.-). Catalysed by 4-galactosyl-N-acetylglucosaminide 3-alpha-L-fucosyltransferase: FUT9; galactoside alpha-1,3-fucosyltransferase 4: FUT4.
nLc6Cer => VI3NeuAc-nLc6Cer. CMP-N-acetylneuraminate + nLc6Cer <=> CMP + VI3NeuAc-nLc6Cer (R06037, EC 2.4.3.6). Catalysed by N-acetyllactosaminide alpha-2,3-sialyltransferase (sialyltransferase 10): ST3GAL6 (118084731).
nLc6Cer => V3Fuc-nLc6Cer. GDP-L-fucose + nLc6Cer <=> GDP + V3Fuc-nLc6Cer (R06038, EC 2.4.1.152, 2.4.1.-). Catalysed by 4-galactosyl-N-acetylglucosaminide 3-alpha-L-fucosyltransferase: FUT9; galactoside alpha-1,3-fucosyltransferase 4: FUT4.
V3Fuc-nLc6Cer => V3Fuc,III3Fuc-nLc6Cer. GDP-L-fucose + V3Fuc-nLc6Cer <=> GDP + V3Fuc,III3Fuc-nLc6Cer (R06221, EC 2.4.1.152, 2.4.1.-). Catalysed by 4-galactosyl-N-acetylglucosaminide 3-alpha-L-fucosyltransferase: FUT9; galactoside alpha-1,3-fucosyltransferase 4: FUT4.
nLc6Cer => (Gal)3 (Glc)1 (GlcNAc)3 (Cer)1. UDP-N-acetyl-D-glucosamine + nLc6Cer <=> UDP + G00077 (R06189, EC 2.4.1.150). Catalysed by N-acetyllactosaminide beta-1,6-N-acetylglucosaminyltransferase: 118090127, 118090174, GCNT2 (118090429).
nLc6Cer => III3Fuc-nLc6Cer. GDP-L-fucose + nLc6Cer <=> GDP + III3Fuc-nLc6Cer (R06230, EC 2.4.1.152, 2.4.1.-). Catalysed by 4-galactosyl-N-acetylglucosaminide 3-alpha-L-fucosyltransferase: FUT9; galactoside alpha-1,3-fucosyltransferase 4: FUT4.
Paragloboside => IV3Gala-nLc4-Cer. UDP-D-galactose + Paragloboside <=> UDP + IV3Gala-nLc4-Cer (R05978, EC 2.4.1.87). Catalysed by N-acetyllactosaminide 3-alpha-galactosyltransferase: GLT6D1.
IV3Gala-nLc4-Cer => Type II B antigen. GDP-L-fucose + IV3Gala-nLc4-Cer <=> GDP + Type II B antigen (R06027, EC 2.4.1.-). Catalysed by galactoside 2-L-fucosyltransferase 1/2: 118078806, 118095493, 118095494, 118095495, 118095498, 118095499.
Paragloboside => IV2Fuc-nLc4Cer. GDP-L-fucose + Paragloboside <=> GDP + IV2Fuc-nLc4Cer (R06024, EC 2.4.1.69). Catalysed by galactoside 2-L-fucosyltransferase 1/2: 118078806, 118095493, 118095494, 118095495, 118095498, 118095499.
IV2Fuc-nLc4Cer => III3,IV2Fuc-nLc4Cer. GDP-L-fucose + IV2Fuc-nLc4Cer <=> GDP + III3,IV2Fuc-nLc4Cer (R06095, EC 2.4.1.152, 2.4.1.-). Catalysed by 4-galactosyl-N-acetylglucosaminide 3-alpha-L-fucosyltransferase: FUT9; galactoside alpha-1,3-fucosyltransferase 4: FUT4.
Paragloboside => III3Fuc-nLc4Cer. GDP-L-fucose + Paragloboside <=> GDP + III3Fuc-nLc4Cer (R06025, EC 2.4.1.152, 2.4.1.-). Catalysed by 4-galactosyl-N-acetylglucosaminide 3-alpha-L-fucosyltransferase: FUT9; galactoside alpha-1,3-fucosyltransferase 4: FUT4.
Paragloboside => Sialyl-3-paragloboside. CMP-N-acetylneuraminate + Paragloboside <=> CMP + Sialyl-3-paragloboside (R06026, EC 2.4.3.6). Catalysed by N-acetyllactosaminide alpha-2,3-sialyltransferase (sialyltransferase 10): ST3GAL6.
Sialyl-3-paragloboside => 3',8'-LD1. CMP-N-acetylneuraminate + Sialyl-3-paragloboside <=> CMP + 3',8'-LD1 (R06032, EC 2.4.3.8). Catalysed by alpha-N-acetylneuraminate alpha-2,8-sialyltransferase (sialyltransferase 8A): ST8SIA1 (118091196).
Sialyl-3-paragloboside => IV3NeuAc,III3Fuc-nLc4Cer. GDP-L-fucose + Sialyl-3-paragloboside <=> GDP + IV3NeuAc,III3Fuc-nLc4Cer (R06075, EC 2.4.1.-). Catalysed by galactoside alpha-1,3-fucosyltransferase 4: FUT4; galactoside alpha-1,3-fucosyltransferase 7: 118078577.
Sialyl-3-paragloboside => IV4GalNAcb-SPG ganglioside. Sialyl-3-paragloboside + UDP-N-acetyl-D-galactosamine <=> IV4GalNAcb-SPG ganglioside + UDP (R13169, EC 2.4.1.165). Catalysed by beta-1,4-N-acetylgalactosaminyltransferase 2: B4GALNT2 (118094607).
Paragloboside => IV4Gala-nLc4-Cer. UDP-D-galactose + Paragloboside <=> UDP + IV4Gala-nLc4-Cer (R11375, EC 2.4.1.228). Catalysed by lactosylceramide 4-alpha-galactosyltransferase: A4GALT (118096287).
Paragloboside => PX2. UDP-N-acetyl-D-galactosamine + Paragloboside <=> UDP + PX2 (R11378, EC 2.4.1.79). Catalysed by galactosylgalactosylglucosylceramide beta-D-acetylgalactosaminyltransferase: B3GALNT1 (118093800).
Gal-TypeIIA glycolipid => Type IIIH glycolipid. GDP-L-fucose + Gal-TypeIIA glycolipid <=> GDP + Type IIIH glycolipid (R06031, EC 2.4.1.69). Catalysed by galactoside 2-L-fucosyltransferase 1/2: 118078806, 118095493, 118095494, 118095495, 118095498, 118095499.
nLc8Cer => (Gal)4 (Glc)1 (GlcNAc)3 (LFuc)1 (Cer)1. GDP-L-fucose + nLc8Cer <=> GDP + G00084 (R06039, EC 2.4.1.152, 2.4.1.-). Catalysed by 4-galactosyl-N-acetylglucosaminide 3-alpha-L-fucosyltransferase: FUT9; galactoside alpha-1,3-fucosyltransferase 4: FUT4.
(Gal)4 (Glc)1 (GlcNAc)3 (LFuc)1 (Cer)1 => (Gal)4 (Glc)1 (GlcNAc)3 (LFuc)2 (Cer)1. GDP-L-fucose + G00084 <=> GDP + G00085 (R06222, EC 2.4.1.152, 2.4.1.-). Catalysed by 4-galactosyl-N-acetylglucosaminide 3-alpha-L-fucosyltransferase: FUT9; galactoside alpha-1,3-fucosyltransferase 4: FUT4.
(Gal)4 (Glc)1 (GlcNAc)3 (LFuc)2 (Cer)1 => (Gal)4 (Glc)1 (GlcNAc)3 (LFuc)3 (Cer)1. GDP-L-fucose + G00085 <=> GDP + G00086 (R06224, EC 2.4.1.152, 2.4.1.-). Catalysed by 4-galactosyl-N-acetylglucosaminide 3-alpha-L-fucosyltransferase: FUT9; galactoside alpha-1,3-fucosyltransferase 4: FUT4.
(Gal)4 (GalNAc)1 (Glc)1 (GlcNAc)2 (LFuc)1 (Cer)1 => (Gal)4 (GalNAc)1 (Glc)1 (GlcNAc)2 (LFuc)2 (Cer)1. GDP-L-fucose + G00073 <=> GDP + G00074 (R06041, EC 2.4.1.69). Catalysed by galactoside 2-L-fucosyltransferase 1/2: 118078806, 118095493, 118095494, 118095495, 118095498, 118095499.
GDP-L-fucose + iso-nLc8Cer <=> GDP + Monofucosyllactoisooctaosylceramide (R06085, EC 2.4.1.69). Catalysed by galactoside 2-L-fucosyltransferase 1/2: 118078806, 118095493, 118095494, 118095495, 118095498, 118095499.
GDP-L-fucose + Monofucosyllactoisooctaosylceramide <=> GDP + G00079 (R06086, EC 2.4.1.69). Catalysed by galactoside 2-L-fucosyltransferase 1/2: 118078806, 118095493, 118095494, 118095495, 118095498, 118095499.
GDP-L-fucose + iso-nLc8Cer <=> GDP + Monofucosyllactoisooctaosylceramide (R06089, EC 2.4.1.69). Catalysed by galactoside 2-L-fucosyltransferase 1/2: 118078806, 118095493, 118095494, 118095495, 118095498, 118095499.
GDP-L-fucose + Monofucosyllactoisooctaosylceramide <=> GDP + G00079 (R06090, EC 2.4.1.69). Catalysed by galactoside 2-L-fucosyltransferase 1/2: 118078806, 118095493, 118095494, 118095495, 118095498, 118095499.

Modules complete in this genome:
Glycosphingolipid biosynthesis, lacto-series, LacCer => Lc4Cer (M00070)
Glycosphingolipid biosynthesis, neolacto-series, LacCer => nLc4Cer (M00071)
